One subsystem of 16bestgem Fistulifera solaris, a genome-scale metabolic model of Fistulifera solaris: 8 reactions and 11 genes.

1. inositol-pentakisphosphate 2-kinase
   ATP + D-myo-inositol 1,3,4,5,6-pentakisphosphate → ADP + phytate + H+  (cytosol)
   Genes: (FisN_5Lh381 and FisN_5Hh381) or (FisN_30Lu046)

2. 5-diphosphoinositol-1,2,3,4,6-pentakisphosphate synthase
   phytate + ATP → 1D-myoinositol 5-diphosphate 1,2,3,4,6-pentakisphosphate + ADP  (cytosol)
   Genes: (FisN_32Hh050 and FisN_32Lh050) or (FisN_10Lh049 and FisN_10Hh049) or (FisN_21Lh174 and FisN_21Hh174)

3. inositol-hexakisphosphate/diphosphoinositol- pentakisphosphate 1-kinase
   ATP + 1D-myoinositol 5-diphosphate 1,2,3,4,6-pentakisphosphate → ADP + 1D-myo-inositol 1,5-bis(diphosphate) 2,3,4,6-tetrakisphosphate  (cytosol)
   Genes: (FisN_10Lh049 and FisN_10Hh049) or (FisN_19Lh012 and FisN_19Hh012)

4. inositol-hexakisphosphate/diphosphoinositol- pentakisphosphate 1-kinase
   ATP + 1D-myoinositol 5-diphosphate 1,2,3,4,6-pentakisphosphate → ADP + 3,5-bisdiphosphoinositol-1D-myo-inositol 2,3,4,6-tetrakisphosphate  (cytosol)
   Genes: (FisN_10Lh049 and FisN_10Hh049) or (FisN_19Lh012 and FisN_19Hh012)

5. RXN-10971
   ATP + phytate + H+ → ADP + 1D-myo-inositol 3-diphosphate 1,2,4,5,6-pentakisphosphate  (cytosol)
   Genes: (FisN_32Hh050 and FisN_32Lh050) or (FisN_10Lh049 and FisN_10Hh049) or (FisN_21Lh174 and FisN_21Hh174)

6. inositol-hexakisphosphate/diphosphoinositol- pentakisphosphate 1-kinase
   1D-myo-inositol 3-diphosphate 1,2,4,5,6-pentakisphosphate + ATP → 3,5-bisdiphosphoinositol-1D-myo-inositol 2,3,4,6-tetrakisphosphate + ADP + H+  (cytosol)
   Genes: (FisN_19Lh012 and FisN_19Hh012) or (FisN_10Lh049 and FisN_10Hh049)

7. inositol-hexakisphosphate/diphosphoinositol- pentakisphosphate 1-kinase
   ATP + phytate → ADP + 1D-myo-inositol 1-diphosphate 2,3,4,5,6-pentakisphosphate  (cytosol)
   Genes: (FisN_10Lh049 and FisN_10Hh049) or (FisN_19Lh012 and FisN_19Hh012) or (FisN_21Lh174 and FisN_21Hh174)

8. inositol-hexakisphosphate/diphosphoinositol- pentakisphosphate 1-kinase
   ATP + 1D-myo-inositol 1-diphosphate 2,3,4,5,6-pentakisphosphate → 1D-myo-inositol 1,5-bis(diphosphate) 2,3,4,6-tetrakisphosphate + ADP  (cytosol)
   Genes: (FisN_19Lh012 and FisN_19Hh012) or (FisN_32Hh050 and FisN_32Lh050) or (FisN_10Lh049 and FisN_10Hh049) or (FisN_21Lh174 and FisN_21Hh174)

Genes: FisN_32Hh050, FisN_32Lh050, FisN_10Lh049, FisN_10Hh049, FisN_21Lh174, FisN_21Hh174, FisN_19Lh012, FisN_19Hh012, FisN_5Lh381, FisN_5Hh381, FisN_30Lu046

Subsystem: inositol diphosphates biosynthesis